Protein lipoylation via endogenous pathway in Rhodomicrobium vannielii ATCC 17100

Class: Protein modification. Proteins placed by automatic annotation (unreviewed entries).

Sub-pathway: protein N(6)-(lipoyl)lysine from octanoyl-[acyl-carrier-protein]
Step 1 of 2: lipoyl(octanoyl) transferase (EC 2.3.1.181). Genes: lipB (Rvan_1343, E3I611)
  octanoyl-[ACP] + L-lysyl-[protein] = N(6)-octanoyl-L-lysyl-[protein] + holo-[ACP] + H(+) [RHEA:17665]
Step 2 of 2: lipoyl synthase (EC 2.8.1.8). Genes: lipA (Rvan_1323, E3I5Z2)
  [[Fe-S] cluster scaffold protein carrying a second [4Fe-4S](2+) cluster] + N(6)-octanoyl-L-lysyl-[protein] + 2 oxidized [2Fe-2S]-[ferredoxin] + 2 S-adenosyl-L-methionine + 4 H(+) = [[Fe-S] cluster scaffold protein] + N(6)-[(R)-dihydrolipoyl]-L-lysyl-[protein] + 4 Fe(3+) + 2 hydrogen sulfide + 2 5'-deoxyadenosine + 2 L-methionine + 2 reduced [2Fe-2S]-[ferredoxin] [RHEA:16585]
